A KEGG organism pathway
Organism: Crenobacter cavernae (Prokaryotes > Bacteria > Betaproteobacteria > Crenobacter)
Genes are placed on KEGG's reference pathway by orthology. The organism may not use every step.

## Reactions
3-Hydroxy-3-(4-methylpent-3-en-1-yl)glutaryl-CoA => 7-Methyl-3-oxo-6-octenoyl-CoA. 3-Hydroxy-3-(4-methylpent-3-en-1-yl)glutaryl-CoA <=> 7-Methyl-3-oxo-6-octenoyl-CoA + Acetate (R08090, EC 4.1.3.4). Catalysed by hydroxymethylglutaryl-CoA lyase: DWG20_10460.
7-Methyl-3-oxo-6-octenoyl-CoA => 5-Methylhex-4-enoyl-CoA. 7-Methyl-3-oxo-6-octenoyl-CoA + CoA <=> 5-Methylhex-4-enoyl-CoA + Acetyl-CoA (R08091, EC 2.3.1.16). Catalysed by acetyl-CoA acyltransferase: DWG20_11655.
5-Methyl-3-oxo-4-hexenoyl-CoA => 3-Methylcrotonyl-CoA. 5-Methyl-3-oxo-4-hexenoyl-CoA + CoA <=> 3-Methylcrotonyl-CoA + Acetyl-CoA (R08095, EC 2.3.1.16). Catalysed by acetyl-CoA acyltransferase: DWG20_11655.

Name of this pathway: Pinene, camphor and geraniol degradation - Crenobacter cavernae
KEGG pathway ccah00907
Class: Metabolism > Metabolism of terpenoids and polyketides
